Glycolysis in Brassica rapa subsp. chinensis

Class: Carbohydrate degradation. Proteins placed by automatic annotation (unreviewed entries).

Sub-pathway: D-glyceraldehyde 3-phosphate and glycerone phosphate from D-glucose
Step 4 of 4: fructose-bisphosphate aldolase (EC 4.1.2.13). Genes: A0A023VU38, A0A0D5YAC4
  beta-D-fructose 1,6-bisphosphate = D-glyceraldehyde 3-phosphate + dihydroxyacetone phosphate [RHEA:14729]

Not placed at a step:
Other members. Genes: los (Q20D56)
